A KEGG organism pathway
Organism: Streptomyces hygroscopicus subsp. jinggangensis TL01 (Prokaryotes > Bacteria > Actinomycetota > Streptomyces)
Projected from a reference pathway through KEGG orthologs, so not all of it need apply to this organism.

## Interactions and regulation (reference wiring, genes placed by orthology)
* SHJGH_6223 [MMAB] activates Cob(II)alamin by binding.
* Cobamide coenzyme activates SHJGH_6769 [MUT]/SHJGH_6770 [MUT].
* Cobamide coenzyme binds SHJGH_6240 [MMAA]/SHJGH_6768 [MMAA].
* SHJGH_6240 [MMAA]/SHJGH_6768 [MMAA] binds SHJGH_6769 [MUT]/SHJGH_6770 [MUT].

## Genes
* SHJGH_6223: cobalamin adenosyltransferase [K00798; EC 2.5.1.17]
* SHJGH_6240: transport system kinase [K07588; EC 3.6.5.-]
* SHJGH_6768: putative lysine arginine ornithine transport system [K07588; EC 3.6.5.-]
* SHJGH_6769: methylmalonyl-CoA mutase [K01847; EC 5.4.99.2]
* SHJGH_6770: methylmalonyl-CoA mutase, beta subunit [K01847; EC 5.4.99.2]
* SHJGH_2860: 5-methyltetrahydrofolate:homocysteine S-methyltransferase [K00548; EC 2.1.1.13]

This pathway is Cobalamin transport and metabolism - Streptomyces hygroscopicus subsp. jinggangensis TL01.
KEGG pathway sho04980
Class: Organismal Systems > Digestive system
